RNA processing > organelle machinery > ribonuclease activities > endoribonuclease (CSP41)
Tarenaya hassleriana, MapMan bin assignment (PLAZA 5.0)

Identifier: 16.11.1.5
Parent bin: RNA processing > organelle machinery > ribonuclease activities

Genes assigned to this bin (3):
- THA.LOC104816855
- THA.LOC104820540
- THA.LOC104823094
